# Cellular respiration > tricarboxylic acid cycle > isocitrate dehydrogenase heterodimer > regulatory component

Organism: Vanilla planifolia
Source: MapMan bin assignment (PLAZA 5.0)

Genes assigned to this bin (1):
- HPP92_020251

Identifier: 2.3.3.2
Parent bin: Cellular respiration > tricarboxylic acid cycle > isocitrate dehydrogenase heterodimer
